Cell cycle organisation > mitosis and meiosis > chromatin condensation > condensin I complex
Digitaria exilis, MapMan bin assignment (PLAZA 5.0)

Identifier: 13.3.1.2
Parent bin: Cell cycle organisation > mitosis and meiosis > chromatin condensation
Child terms with annotated genes: Cell cycle organisation > mitosis and meiosis > chromatin condensation > condensin I complex > component CAP-D2A (3); Cell cycle organisation > mitosis and meiosis > chromatin condensation > condensin I complex > component CAP-G (2); Cell cycle organisation > mitosis and meiosis > chromatin condensation > condensin I complex > component CAP-H (2)

Cell cycle organisation > mitosis and meiosis > chromatin condensation > condensin I complex > component CAP-D2A (3):
- Dexi2A01G0035770
- Dexi2B01G0034500
- Dexi6B01G0008950

Cell cycle organisation > mitosis and meiosis > chromatin condensation > condensin I complex > component CAP-G (2):
- Dexi4B01G0010790
- Dexi4A01G0010480

Cell cycle organisation > mitosis and meiosis > chromatin condensation > condensin I complex > component CAP-H (2):
- Dexi5B01G0017040
- Dexi5A01G0016730
